A KEGG organism pathway
Organism: Marixanthomonas sp. SCSIO 43207 (Prokaryotes > Bacteria > Bacteroidota > Marixanthomonas)
Derived from the reference map by orthology, which does not show that the pathway is active here.

[Reactions]
- 5-Oxopentanoate <=> Glutarate. 5-Oxopentanoate + NAD+ + H2O <=> Glutarate + NADH + H+ (R02401, EC 1.2.1.20). Catalysed by succinate-semialdehyde dehydrogenase / glutarate-semialdehyde dehydrogenase: INR76_07435, INR76_10425.
- Glutaryl-CoA => Crotonoyl-CoA. Glutaryl-CoA + Electron-transferring flavoprotein <=> Crotonoyl-CoA + Reduced electron-transferring flavoprotein + CO2 (R02488, EC 1.3.8.6). Catalysed by glutaryl-CoA dehydrogenase: INR76_03135, INR76_05285.
- Acetoacetyl-CoA => Acetyl-CoA. 2 Acetyl-CoA <=> CoA + Acetoacetyl-CoA (R00238, EC 2.3.1.9). Catalysed by acetyl-CoA C-acetyltransferase: INR76_11150.
- L-2-Aminoadipate 6-semialdehyde <=> L-2-Aminoadipate (R13037). Catalysed by L-aminoadipate-semialdehyde dehydrogenase: INR76_04405.
- [Dihydrolipoyllysine-residue succinyltransferase] S-glutaryldihydrolipoyllysine => Glutaryl-CoA. Glutaryl-CoA + Enzyme N6-(dihydrolipoyl)lysine <=> CoA + [Dihydrolipoyllysine-residue succinyltransferase] S-glutaryldihydrolipoyllysine (R02571, EC 2.3.1.61). Catalysed by 2-oxoglutarate dehydrogenase E2 component (dihydrolipoamide succinyltransferase): odhB (INR76_02935), INR76_06725, INR76_08600.
- Enzyme N6-(dihydrolipoyl)lysine => Enzyme N6-(lipoyl)lysine. Enzyme N6-(dihydrolipoyl)lysine + NAD+ <=> Enzyme N6-(lipoyl)lysine + NADH + H+ (R07618, EC 1.8.1.4). Catalysed by dihydrolipoyl dehydrogenase: lpdA (INR76_10060), lpdA (INR76_10350).
- 4-Trimethylammoniobutanal => 4-Trimethylammoniobutanoate. 4-Trimethylammoniobutanal + NAD+ + H2O <=> 4-Trimethylammoniobutanoate + NADH + H+ (R03283, EC 1.2.1.3). Catalysed by aldehyde dehydrogenase (NAD+): INR76_09515.

This pathway is Lysine degradation - Marixanthomonas sp. SCSIO 43207.
KEGG pathway marx00310
Class: Metabolism > Amino acid metabolism
